Tricarboxylic acid cycle in Candida albicans WO-1

Class: Carbohydrate metabolism. Proteins placed by automatic annotation (unreviewed entries).

Sub-pathway: succinate from succinyl-CoA (ligase route)
Step 1 of 1: succinate--CoA ligase (ADP-forming) (EC 6.2.1.5). Genes: CAWG_01209 (C4YF96), CAWG_01975 (C4YM97)
  succinate + ATP + CoA = succinyl-CoA + ADP + phosphate [RHEA:17661]

Sub-pathway: fumarate from succinate (eukaryal route)
Step 1 of 1: succinate dehydrogenase (EC 1.3.5.1). Genes: CAWG_00874 (C4YEB9), CAWG_03167 (C4YGJ0), CAWG_01850 (C4YLX8)
  a quinone + succinate = fumarate + a quinol [RHEA:40523]
